Organism: Pterocles burchelli. Proteins placed by automatic annotation (unreviewed entries).

Sub-pathway: dimethylallyl diphosphate from isopentenyl diphosphate
Step 1 of 1: isopentenyl-diphosphate Delta-isomerase (EC 5.3.3.2). Genes: Idi1 (PTEBUR_R09740, A0A7K5YIA7)
  isopentenyl diphosphate = dimethylallyl diphosphate [RHEA:23284]

Pathway: dimethylallyl diphosphate biosynthesis (isoprenoid biosynthesis) in Pterocles burchelli.
